Pathway: Biosynthesis of unsaturated fatty acids - Acinetobacter wanghuae
KEGG pathway awg01040
Organism: Acinetobacter wanghuae (Prokaryotes > Bacteria > other Gammaproteobacteria > Acinetobacter)
Genes are placed on KEGG's reference pathway by orthology. The organism may not use every step.
Class: Metabolism > Lipid metabolism

Reactions:
- Palmitoyl-CoA => Hexadecanoic acid. Palmitoyl-CoA + H2O <=> CoA + Hexadecanoic acid (R01274, EC 3.1.2.2, 3.1.2.20, 3.1.2.-). Catalysed by acyl-CoA thioesterase I: GFH30_03715; acyl-CoA thioesterase II: GFH30_11360; acyl-CoA thioesterase: GFH30_10925.
- Stearoyl-CoA => Oleoyl-CoA. Stearoyl-CoA + 2 Ferrocytochrome b5 + Oxygen + 2 H+ <=> Oleoyl-CoA + 2 Ferricytochrome b5 + 2 H2O (R02222, EC 1.14.19.1). Catalysed by stearoyl-CoA desaturase (Delta-9 desaturase): GFH30_10705.
- Links Stearoyl-CoA and Oleoyl-CoA. Stearoyl-CoA + NADPH + H+ + Oxygen <=> Oleoyl-CoA + NADP+ + 2 H2O (R12048, EC 1.14.19.-). Catalysed by NADPH-dependent stearoyl-CoA 9-desaturase: GFH30_05415, GFH30_06605; stearoyl-CoA 9-desaturase NADPH oxidoreductase: GFH30_06610.
- Palmitoyl-CoA => Palmitoleoyl-CoA. Palmitoyl-CoA + 2 Ferrocytochrome b5 + Oxygen + 2 H+ <=> Palmitoleoyl-CoA + 2 Ferricytochrome b5 + 2 H2O (R12173, EC 1.14.19.1). Catalysed by stearoyl-CoA desaturase (Delta-9 desaturase): GFH30_10705.

Compounds on the reference map, across all species:
Palmitoyl-CoA; Arachidonate; Hexadecanoic acid; Stearoyl-CoA; Oleoyl-CoA; (9Z)-Octadecenoic acid; Oleoyl-[acyl-carrier protein]; Octadecanoic acid; Linoleate; Eicosanoyl-CoA; Linoleoyl-CoA; Arachidonyl-CoA; gamma-Linolenoyl-CoA; Dihomo-gamma-linolenate; 8,11,14-Eicosatrienoyl-CoA; Octadecanoyl-[acyl-carrier protein]; Hexadecanoyl-[acp]; Icosanoic acid; (6Z,9Z,12Z)-Octadecatrienoic acid; (9Z,12Z,15Z)-Octadecatrienoic acid; (5Z,8Z,11Z,14Z,17Z)-Icosapentaenoic acid; (4Z,7Z,10Z,13Z,16Z,19Z)-Docosahexaenoic acid; Docosanoic acid; Erucic acid; Tetracosanoic acid; (15Z)-Tetracosenoic acid; Linoleoyl-[acyl-carrier protein]; alpha-Linolenoyl-ACP; (9Z,12Z,15Z)-Octadecatrienoyl-CoA; (6Z,9Z,12Z,15Z)-Octadecatetraenoyl-CoA; (8Z,11Z,14Z,17Z)-Icosatetraenoyl-CoA; (5Z,8Z,11Z,14Z,17Z)-Icosapentaenoyl-CoA; (7Z,10Z,13Z,16Z,19Z)-Docosapentaenoyl-CoA; (9Z,12Z,15Z,18Z,21Z)-Tetracosapentaenoyl-CoA; (6Z,9Z,12Z,15Z,18Z,21Z)-Tetracosahexaenoyl-CoA; (4Z,7Z,10Z,13Z,16Z,19Z)-Docosahexaenoyl-CoA; (7Z,10Z,13Z,16Z)-Docosatetraenoyl-CoA; (9Z,12Z,15Z,18Z)-Tetracosatetraenoyl-CoA; (6Z,9Z,12Z,15Z,18Z)-Tetracosapentaenoyl-CoA; (4Z,7Z,10Z,13Z,16Z)-Docosapentaenoyl-CoA; (11Z,14Z,17Z)-Icosatrienoyl-CoA; (11Z,14Z)-Icosadienoyl-CoA; (7Z,10Z,13Z,16Z,19Z)-Docosapentaenoic acid; Icosatrienoic acid; Icosadienoic acid; Icosenoic acid; Adrenic acid; Docosanoyl-CoA; Tetracosanoyl-CoA; Icosenoyl-CoA; Docosenoyl-CoA; Tetracosenoyl-CoA; (13Z,16Z)-Docosadienoic acid; (13Z,16Z)-Docosadienoyl-CoA; Ximenoyl-CoA; Palmitoleoyl-CoA; Cerotoyl-CoA; Montanoyl-CoA; (6Z,9Z)-Octadecadienoyl-CoA; (8Z,11Z)-Icosadienoyl-CoA; (5Z,8Z,11Z)-Icosatrienoyl-CoA; (7Z,10Z,13Z)-Docosatrienoyl-CoA; Sapienoyl-CoA; cis-Vaccenoyl-CoA; Paullinoyl-CoA; (11Z,14Z,17Z,20Z,23Z)-Hexacosapentaenoyl-CoA; (13Z,16Z,19Z,22Z,25Z)-Octacosapentaenoyl-CoA; (8Z,11Z,14Z,17Z,20Z,23Z)-Hexacosahexaenoyl-CoA; (10Z,13Z,16Z,19Z,22Z,25Z)-Octacosahexaenoyl-CoA; (11Z,14Z,17Z,20Z)-Hexacosatetraenoyl-CoA; (13Z,16Z,19Z,22Z)-Octacosatetraenoyl-CoA; (8Z,11Z,14Z,17Z,20Z)-Hexacosapentaenoyl-CoA; (10Z,13Z,16Z,19Z,22Z)-Octacosapentaenoyl-CoA; (6Z,9Z)-Hexadecadienoyl-CoA
